L-kynurenine degradation in Roseinatronobacter bogoriensis subsp. barguzinensis

Class: Amino-acid degradation. Proteins placed by automatic annotation (unreviewed entries).

Sub-pathway: L-alanine and anthranilate from L-kynurenine
Step 1 of 1: kynureninase (EC 3.7.1.3). Genes: kynU (BG454_09440, A0A2K8K986)
  L-kynurenine + H2O = anthranilate + L-alanine + H(+) [RHEA:16813]
  3-hydroxy-L-kynurenine + H2O = 3-hydroxyanthranilate + L-alanine + H(+) [RHEA:25143]
